Streptomyces sp. CB01881
========================

Carbohydrate-active enzymes of this genome, by CAZy family (locus or protein name [GenBank protein]).
Taxonomy ID: 2078691
Lineage: cellular organisms; Bacteria; Bacillati; Actinomycetota; Actinomycetes; Kitasatosporales; Streptomycetaceae; Streptomyces; unclassified Streptomyces
Glycoside Hydrolases (GH) in 110 proteins; GlycosylTransferases (GT) in 71 proteins; Polysaccharide Lyases (PL) in 1 proteins; Carbohydrate Esterases (CE) in 11 proteins; Auxiliary Activitys (AA) in 1 proteins; Carbohydrate-Binding Modules (CBM) in 67 proteins

GH1
  C2142_36790 [AUY53513.1]
  C2142_03475 [AUY48179.1]
  C2142_00520 [AUY47701.1]
  C2142_04255 [AUY48305.1]
GH3
  C2142_33310 (fragment) [AUY54664.1]
  C2142_14165 [AUY49879.1]
  C2142_02495 [AUY53905.1]
  C2142_36965 (fragment) [AUY54738.1]
GH4
  C2142_11700 [AUY49495.1]
GH5
  C2142_32270 [AUY52806.1]
  C2142_00020 (fragment) [AUY47625.1]
  C2142_04020 [AUY48265.1]
  C2142_12020 [AUY49543.1]
GH5+CBM46
  C2142_36725 [AUY53505.1]
GH6
  C2142_24895 [AUY54449.1]
  C2142_03450 (fragment) [AUY48174.1]
GH9+CBM2
  C2142_36825 [AUY53516.1]
GH10+CBM13
  C2142_36625 [AUY53493.1]
GH10+CBM13+GH62
  C2142_19040 [AUY54311.1]
GH11+CBM2
  C2142_36845 [AUY53519.1]
GH12+CBM13
  C2142_14235 [AUY49888.1]
GH13
  C2142_28665 (TreY) [AUY52243.1]
  C2142_07030 [AUY48735.1]
  C2142_13520 [AUY54203.1]
  C2142_13525 (TreS) [AUY49776.1]
  C2142_28660 (TreZ) [AUY54542.1]
  C2142_06215 [AUY48605.1]
GH13+CBM20
  C2142_27390 [AUY52025.1]
GH13+CBM41+CBM41+CBM48+GH13
  C2142_27370 [AUY52021.1]
GH15
  C2142_05145 [AUY48438.1]
  C2142_07575 [AUY48828.1]
  C2142_10320 [AUY49268.1]
GH16
  C2142_07525 [AUY48818.1]
  C2142_07510 [AUY48815.1]
  C2142_02030 [AUY47947.1]
  C2142_08045 [AUY48913.1]
GH16+CBM6
  C2142_00555 [AUY53859.1]
GH18
  C2142_01455 [AUY47851.1]
  C2142_25765 [AUY54474.1]
GH18+CBM16
  C2142_08765 [AUY49022.1]
GH18+CBM5
  C2142_09745 [AUY54101.1]
  C2142_27025 [AUY51964.1]
  C2142_24735 [AUY51610.1]
GH20
  C2142_24420 [AUY51560.1]
  C2142_32535 (fragment) [AUY52856.1]
GH25
  C2142_35140 [AUY53271.1]
GH27
  C2142_34955 (fragment) [AUY54702.1]
GH27+CBM13
  C2142_00690 [AUY47728.1]
GH27+CBM51+CBM51
  C2142_00695 [AUY53864.1]
GH35
  C2142_05205 [AUY48448.1]
  C2142_04015 [AUY48264.1]
GH36
  C2142_36745 [AUY53509.1]
  C2142_04045 [AUY48269.1]
  C2142_00715 [AUY47732.1]
GH38
  C2142_32275 [AUY52807.1]
  C2142_32240 [AUY52800.1]
GH42
  C2142_36720 [AUY53504.1]
  C2142_31430 [AUY52675.1]
GH43+CBM42
  C2142_36810 [AUY53514.1]
GH43+CBM91
  C2142_36730 [AUY53506.1]
GH46
  C2142_05735 (fragment) [AUY48540.1]
  C2142_05740 (fragment) [AUY48541.1]
GH51+CBM2
  C2142_36735 (fragment) [AUY53507.1]
GH54+CBM42
  C2142_36885 [AUY53522.1]
GH59+CBM13
  C2142_30610 [AUY52547.1]
  C2142_30630 [AUY54606.1]
GH63
  C2142_36875 (fragment) [AUY54737.1]
  C2142_31390 [AUY52668.1]
GH64+CBM6
  C2142_03980 [AUY53945.1]
GH65
  C2142_17235 [AUY50386.1]
GH77
  C2142_11660 (MalQ) [AUY49488.1]
GH84+CBM32
  C2142_11665 [AUY49489.1]
GH114
  C2142_20270 [AUY54335.1]
GH135
  C2142_20275 [AUY50890.1]
GH151
  C2142_36945 [AUY53532.1]
GH176
  C2142_12330 [AUY54175.1]
GH178
  C2142_27130 [AUY51981.1]
GH184
  C2142_14680 [AUY49959.1]
GHnc
  C2142_15075 [AUY50025.1]
  C2142_38520 [AUY53744.1]
  C2142_06035 [AUY53999.1]
  C2142_04500 [AUY53955.1]
  C2142_09085 [AUY49071.1]
  C2142_10015 (fragment) [AUY49220.1]
  C2142_02880 [AUY53917.1]
  C2142_32650 [AUY52877.1]
  C2142_10205 [AUY54110.1]
GHnc+CBM50
  C2142_03335 [AUY48155.1]
  C2142_10210 [AUY49251.1]
  C2142_15320 [AUY54246.1]
  C2142_07015 [AUY48732.1]
GT1
  C2142_08690 [AUY49010.1]
  C2142_21360 [AUY51064.1]
  C2142_01380 [AUY47840.1]
  C2142_19990 [AUY50848.1]
  C2142_02270 [AUY47987.1]
GT2
  C2142_32665 [AUY52880.1]
  C2142_07555 [AUY48824.1]
  C2142_24055 [AUY51500.1]
  C2142_23475 [AUY51398.1]
  C2142_07540 [AUY48821.1]
  C2142_08250 [AUY48946.1]
  C2142_07560 [AUY48825.1]
  C2142_14220 [AUY49887.1]
  C2142_24905 [AUY51636.1]
  C2142_06700 [AUY48681.1]
  C2142_19580 [AUY50781.1]
  C2142_34885 [AUY53235.1]
  C2142_34070 [AUY53112.1]
  C2142_23470 [AUY51397.1]
  C2142_19080 [AUY50701.1]
  C2142_22950 [AUY51319.1]
  C2142_35165 [AUY54706.1]
  C2142_22905 [AUY51312.1]
  C2142_07550 [AUY48823.1]
  C2142_38135 [AUY53686.1]
  C2142_02140 [AUY47964.1]
  C2142_22940 [AUY51317.1]
  C2142_25880 [AUY51780.1]
  C2142_30880 [AUY52586.1]
  C2142_20800 [AUY50975.1]
GT4
  C2142_30845 [AUY52581.1]
  C2142_20300 [AUY50895.1]
  C2142_05805 [AUY48552.1]
  C2142_21650 (MshA) [AUY51110.1]
  C2142_30805 [AUY52573.1]
  C2142_06675 [AUY54018.1]
  C2142_01600 [AUY47874.1]
  C2142_10690 [AUY49328.1]
  C2142_10325 [AUY54113.1]
  C2142_09720 [AUY49170.1]
  C2142_10665 [AUY49324.1]
  C2142_27830 [AUY52102.1]
  C2142_27120 [AUY51979.1]
  C2142_14535 [AUY49936.1]
  C2142_05810 [AUY48553.1]
  C2142_06730 [AUY48686.1]
  C2142_06725 (fragment) [AUY54020.1]
GT20
  C2142_16625 [AUY50291.1]
  C2142_03915 [AUY48246.1]
GT28
  C2142_02215 [AUY47977.1]
  C2142_28055 (MurG) [AUY52135.1]
GT35
  C2142_13510 [AUY49775.1]
GT39
  C2142_27040 [AUY51966.1]
  C2142_15605 [AUY54251.1]
GT51
  C2142_35590 [AUY53341.1]
  C2142_19505 [AUY54321.1]
  C2142_20925 (fragment) [AUY54351.1]
  C2142_24995 [AUY51648.1]
  C2142_18845 [AUY50660.1]
  C2142_24760 [AUY51613.1]
GT81
  C2142_16620 [AUY50290.1]
GT87
  C2142_24535 [AUY51575.1]
GT119
  C2142_28050 (FtsW) [AUY54533.1]
  C2142_25920 [AUY51786.1]
  C2142_19280 [AUY50732.1]
  C2142_15630 [AUY54252.1]
  C2142_28840 [AUY52269.1]
GT121
  C2142_10680 [AUY54122.1]
GTnc
  C2142_24120 [AUY54429.1]
  C2142_07280 (fragment) [AUY54035.1]
PL12
  C2142_30830 [AUY52578.1]
CE1
  C2142_35995 [AUY54721.1]
CE1+CBM13
  C2142_36860 [AUY53521.1]
CE4
  C2142_32550 [AUY52859.1]
  C2142_02220 (fragment) [AUY47978.1]
  C2142_28700 [AUY52249.1]
CE4+GT2
  C2142_21300 [AUY54363.1]
CE9
  C2142_16655 (NagA) [AUY54268.1]
CE14
  C2142_09765 [AUY49178.1]
  C2142_14755 (MshB) [AUY49972.1]
  C2142_35985 (McA) [AUY53401.1]
  C2142_15165 (McA) [AUY50041.1]
AA10
  C2142_21670 [AUY51114.1]
CBM2+GH18
  C2142_24530 [AUY51574.1]
  C2142_06860 [AUY48706.1]
  C2142_07130 [AUY48752.1]
CBM2+GH5
  C2142_36630 [AUY53494.1]
CBM2+GH6
  C2142_36635 [AUY53495.1]
CBM5+CBM12+GH19
  C2142_32960 [AUY52925.1]
CBM12
  C2142_32160 [AUY54643.1]
CBM13
  C2142_36405 [AUY53461.1]
  C2142_28750 (fragment) [AUY52257.1]
  C2142_28745 (fragment) [AUY54544.1]
  C2142_36465 [AUY53470.1]
  C2142_34960 [AUY53247.1]
  C2142_02455 [AUY53904.1]
  C2142_17915 [AUY50505.1]
  C2142_28740 [AUY52256.1]
  C2142_28735 [AUY52255.1]
  C2142_09560 [AUY49140.1]
CBM13+GH62
  C2142_36855 [AUY53520.1]
  C2142_36620 [AUY53492.1]
CBM13+GH74
  C2142_19045 [AUY50695.1]
CBM16
  C2142_08195 [AUY48938.1]
CBM16+GH18
  C2142_25875 [AUY54479.1]
  C2142_25090 [AUY51662.1]
  C2142_02690 [AUY48056.1]
  C2142_29430 [AUY52366.1]
  C2142_09770 [AUY49179.1]
  C2142_15090 [AUY50028.1]
CBM32
  C2142_31855 [AUY52750.1]
  C2142_03795 [AUY48227.1]
CBM32+GH85
  C2142_32245 [AUY52801.1]
CBM35
  C2142_16660 [AUY50295.1]
CBM48+GH13
  C2142_28670 (GlgX) [AUY52244.1]
  C2142_13495 (GlgX) [AUY49772.1]
CBM50
  C2142_17525 [AUY50433.1]
  C2142_06255 [AUY48611.1]
CBM50+CBM50
  C2142_07665 [AUY48844.1]
CBM63
  C2142_36660 [AUY53499.1]